Complex: Predicted complex ABCC2-CACNG2
Organism: Homo sapiens
Complex Portal accession: CPX-15554

Components:
- ABCC2 (ATP-binding cassette sub-family C member 2, UniProt Q92887)
- CACNG2 (Voltage-dependent calcium channel gamma-2 subunit, UniProt Q9Y698)

hu.MAP: huMAP3_00062.1
Evidence: machine learning method evidence used in automatic assertion (ECO:0008004)